Organism: Aquirhabdus parva HYN0046, genome GCF_003351745.1 (Gammaproteobacteria); 9 of 12 orthologous groups of one pathway present.

- AtpA, FoF1-type ATP synthase, alpha subunit (COG0056; EC 7.1.2.2): HYN46_RS16210 (WP_114900350.1, 514 aa)
  ATP + H2O + 4 H(+)(in) = ADP + phosphate + 5 H(+)(out)
- AtpD, FoF1-type ATP synthase, beta subunit (COG0055; EC 7.1.2.2): HYN46_RS16200 (WP_114900348.1, 467 aa)
  ATP + H2O + 4 H(+)(in) = ADP + phosphate + 5 H(+)(out)
- AtpG, FoF1-type ATP synthase, gamma subunit (COG0224; EC 7.1.2.2): HYN46_RS16205 (WP_114900349.1, 290 aa)
  ATP + H2O + 4 H(+)(in) = ADP + phosphate + 5 H(+)(out)
- AtpH, FoF1-type ATP synthase, delta subunit (COG0712; EC 7.1.2.2): HYN46_RS16215 (WP_114900351.1, 183 aa)
  ATP + H2O + 4 H(+)(in) = ADP + phosphate + 5 H(+)(out)
- AtpC, FoF1-type ATP synthase, epsilon subunit (COG0355; EC 7.1.2.2): HYN46_RS16195 (WP_114900347.1, 140 aa)
  ATP + H2O + 4 H(+)(in) = ADP + phosphate + 5 H(+)(out)
- AtpB, FoF1-type ATP synthase, membrane subunit a (COG0356; EC 7.1.2.2): HYN46_RS16230 (WP_114900354.1, 291 aa)
  ATP + H2O + 4 H(+)(in) = ADP + phosphate + 5 H(+)(out)
- AtpF, FoF1-type ATP synthase, membrane subunit b or b' (COG0711; EC 7.1.2.2): HYN46_RS16220 (WP_114900352.1, 156 aa)
  ATP + H2O + 4 H(+)(in) = ADP + phosphate + 5 H(+)(out)
- AtpE, FoF1-type ATP synthase, membrane subunit c/Archaeal/vacuolar-type H+-ATPase, subunit K (COG0636; EC 7.1.2.2): HYN46_RS16225 (WP_114900353.1, 100 aa)
  ATP + H2O + 4 H(+)(in) = ADP + phosphate + 5 H(+)(out)
- AtpI, FoF1-type ATP synthase accessory protein AtpI (COG3312; EC 7.1.2.2): HYN46_RS16235 (WP_114900355.1, 129 aa)
  ATP + H2O + 4 H(+)(in) = ADP + phosphate + 5 H(+)(out)
Not found in this genome: AtpZ (COG5336), Atp1 (COG5756), AtpR (COG5757)

Pathway or system: FoF1-type ATP synthase.
